Fumarate hydratase, mitochondrial (Fumarate hydratase, FH, UniProt Q148D3)

Organism: Bos taurus
Copies in the complex: 4

Reactions catalysed:
L-Malic acid <=> Fumaric acid + Water